Cell wall organisation > sporopollenin > exine wall formation > exine patterning factor (NEF1)
Chenopodium quinoa, MapMan bin assignment (PLAZA 5.0)

Identifier: 21.8.3.2
Parent bin: Cell wall organisation > sporopollenin > exine wall formation

Genes assigned to this bin (2):
- LOC110711985 (uncharacterized LOC110711985)
- AUR62028835
